7,8-dihydroneopterin triphosphate biosynthesis in Thiocapsa rosea

Class: Cofactor biosynthesis. Proteins placed by automatic annotation (unreviewed entries).

Sub-pathway: 7,8-dihydroneopterin triphosphate from GTP
Step 1 of 1: GTP cyclohydrolase I (EC 3.5.4.16). Genes: folE (BDD21_3421, A0A495V962), folE2 (BDD21_5308, A0A495VEM8)
  GTP + H2O = 7,8-dihydroneopterin 3'-triphosphate + formate + H(+) [RHEA:17473]
